Organism: Arenibacter troitsensis. Proteins placed by automatic annotation (unreviewed entries).

Sub-pathway: L-homocysteine from S-adenosyl-L-homocysteine
Step 1 of 1: adenosylhomocysteinase (EC 3.13.2.1). Genes: ahcY (SAMN03080602_02185, A0A1X7JUC0)
  S-adenosyl-L-homocysteine + H2O = L-homocysteine + adenosine [RHEA:21708]

Pathway: L-homocysteine biosynthesis (amino-acid biosynthesis) in Arenibacter troitsensis.
